MapMan bin: Lipid metabolism > fatty acid biosynthesis > plastidial fatty acid synthase (ptFAS) system > ketoacyl-ACP synthase (ptKAS) activities > ketoacyl-ACP synthase II
Species: Brassica rapa
Database: MapMan bin assignment (PLAZA 5.0)
Identifier: 5.1.4.2.2
Parent bin: Lipid metabolism > fatty acid biosynthesis > plastidial fatty acid synthase (ptFAS) system > ketoacyl-ACP synthase (ptKAS) activities

Genes assigned to this bin (4):
- BraA02t07000Z
- BraA06t24654Z
- BraA07t30552Z
- BraA07t31604Z
